Organism: Natrialba aegyptia DSM 13077. Proteins placed by automatic annotation (unreviewed entries).

Sub-pathway: D-glyceraldehyde 3-phosphate and acetaldehyde from 2-deoxy-alpha-D-ribose 1-phosphate
Step 2 of 2: deoxyribose-phosphate aldolase (EC 4.1.2.4). Genes: deoC (C480_05831, M0B9R4)
  2-deoxy-D-ribose 5-phosphate = D-glyceraldehyde 3-phosphate + acetaldehyde [RHEA:12821]

Pathway: 2-deoxy-D-ribose 1-phosphate degradation (carbohydrate degradation) in Natrialba aegyptia DSM 13077.
